(R)-pantothenate biosynthesis in Brevibacillus fortis

Class: Cofactor biosynthesis. Proteins placed by automatic annotation (unreviewed entries).

Sub-pathway: (R)-pantoate from 3-methyl-2-oxobutanoate
Step 1 of 2: 3-methyl-2-oxobutanoate hydroxymethyltransferase (EC 2.1.2.11). Genes: panB (C7R93_03520, A0A2P7VKL2)
  (6R)-5,10-methylene-5,6,7,8-tetrahydrofolate + 3-methyl-2-oxobutanoate + H2O = 2-dehydropantoate + (6S)-5,6,7,8-tetrahydrofolate [RHEA:11824]
Step 2 of 2: 2-dehydropantoate 2-reductase (EC 1.1.1.169). Genes: C7R93_17705 (A0A2P7V2A8), C7R93_12910 (A0A2P7V7X6)
  (R)-pantoate + NADP(+) = 2-dehydropantoate + NADPH + H(+) [RHEA:16233]

Sub-pathway: beta-alanine from L-aspartate
Step 1 of 1: aspartate 1-decarboxylase (EC 4.1.1.11). Genes: panD (C7R93_21995, A0A2P7UWR1), panD (C7R93_03510, A0A2P7VKK7)
  L-aspartate + H(+) = beta-alanine + CO2 [RHEA:19497]

Sub-pathway: (R)-pantothenate from (R)-pantoate and beta-alanine
Step 1 of 1: pantoate--beta-alanine ligase (AMP-forming) (EC 6.3.2.1). Genes: panC (C7R93_03515, A0A2P7VKK1)
  (R)-pantoate + beta-alanine + ATP = (R)-pantothenate + AMP + diphosphate + H(+) [RHEA:10912]
